# Biosynthesis of unsaturated fatty acids - Rickettsia africae
KEGG pathway raf01040
Organism: Rickettsia africae (Prokaryotes > Bacteria > Alphaproteobacteria > Rickettsia)
Projected from a reference pathway through KEGG orthologs, so not all of it need apply to this organism.
Class: Metabolism > Lipid metabolism

## Reactions
  Stearoyl-CoA => Oleoyl-CoA. Stearoyl-CoA + 2 Ferrocytochrome b5 + Oxygen + 2 H+ <=> Oleoyl-CoA + 2 Ferricytochrome b5 + 2 H2O (R02222, EC 1.14.19.1). Catalysed by stearoyl-CoA desaturase (Delta-9 desaturase): aco1 (RAF_ORF0055).
  Palmitoyl-CoA => Palmitoleoyl-CoA. Palmitoyl-CoA + 2 Ferrocytochrome b5 + Oxygen + 2 H+ <=> Palmitoleoyl-CoA + 2 Ferricytochrome b5 + 2 H2O (R12173, EC 1.14.19.1). Catalysed by stearoyl-CoA desaturase (Delta-9 desaturase): aco1.
